A KEGG organism pathway
Organism: Monopterus albus (swamp eel) (Eukaryotes > Animals > Fishes > other Teleostei)
Genes are placed on KEGG's reference pathway by orthology. The organism may not use every step.

## Genes
  pold1 (109958830): LOW QUALITY PROTEIN: DNA polymerase delta catalytic subunit [K02327; EC 2.7.7.7]
  pold2 (109954798): DNA polymerase delta subunit 2 [K02328]
  ssbp1 (109964982): single-stranded DNA-binding protein, mitochondrial [K03111]
  pold3 (109974501): DNA polymerase delta subunit 3 isoform X1 [K03504]
  pold4 (109975012): DNA polymerase delta subunit 4 [K03505]
  pcna (109956536): proliferating cell nuclear antigen [K04802]
  rpa1 (109968543): replication factor A1 [K07466]
  109970508: replication factor A1 [K07466]
  mlh1 (109958984): DNA mismatch repair protein MLH1 [K08734]
  msh2 (109962934): DNA mismatch repair protein MSH2 [K08735]
  msh3 (109956610): DNA mismatch repair protein MSH3 [K08736]
  msh6 (109961974): DNA mismatch repair protein MSH6 [K08737]
  mlh3 (109955142): DNA mismatch repair protein MLH3 [K08739]
  rpa2 (109954722): replication factor A2 [K10739]
  109963691: replication factor A2 [K10739]
  rpa3 (109972505): replication factor A3 [K10740]
  exo1 (109960045): exonuclease 1 [K10746; EC 3.1.-.-]
  lig1 (109974500): DNA ligase 1 [K10747; EC 6.5.1.1, 6.5.1.6, 6.5.1.7]
  rfc1 (109974153): replication factor C subunit 1 [K10754]
  rfc4 (109952570): replication factor C subunit 4 [K10755]
  rfc2 (109968622): replication factor C subunit 2 [K10755]
  rfc5 (109959154): replication factor C subunit 5 [K10756]
  rfc3 (109971879): replication factor C subunit 3 [K10756]
  pms2 (109969169): DNA mismatch repair protein PMS2 [K10858]

The pathway described above: Mismatch repair - Monopterus albus (swamp eel)
KEGG pathway malb03430
Class: Genetic Information Processing > Replication and repair
